# Pyrimidine metabolism - Luteimicrobium xylanilyticum
KEGG pathway lxl00240
Organism: Luteimicrobium xylanilyticum (Prokaryotes > Bacteria > Actinomycetota > Luteimicrobium)
Genes are placed on KEGG's reference pathway by orthology. The organism may not use every step.
Class: Metabolism > Nucleotide metabolism

Pyrimidine deoxyribonucleotide biosynthesis, UDP => dTTP (module M00938, complete in this genome)
Step 1: UDP => dUDP. dUDP + Thioredoxin disulfide + H2O <=> Thioredoxin + UDP (R02018, EC 1.17.4.1). Catalysed by ribonucleoside-diphosphate reductase alpha chain: nrdA (KDY119_02494); ribonucleoside-diphosphate reductase beta chain: nrdB (KDY119_02493).
Step 2: dUDP <=> dUTP. ATP + dUDP <=> ADP + dUTP (R02331, EC 2.7.4.6). Catalysed by nucleoside-diphosphate kinase: KDY119_01362.
Step 3: dUTP => dUMP. dUTP + H2O <=> dUMP + Diphosphate (R02100, EC 3.6.1.23). Catalysed by dUTP diphosphatase: KDY119_01975.
Step 4: dUMP => dTMP. dUMP + 5,10-Methylenetetrahydrofolate <=> Dihydrofolate + dTMP (R02101, EC 2.1.1.45). Catalysed by thymidylate synthase: thyA (KDY119_02893). Alternatively: 5,10-Methylenetetrahydrofolate + dUMP + NADPH + H+ <=> Tetrahydrofolate + dTMP + NADP+ (R06613, EC 2.1.1.148). Catalysed by thymidylate synthase (FAD): thyX (KDY119_03232).
Step 5: dTMP => dTDP. ATP + dTMP <=> ADP + dTDP (R02094, EC 2.7.4.9). Catalysed by dTMP kinase: KDY119_00547.
Step 6: dTDP <=> dTTP. ATP + dTDP <=> ADP + dTTP (R02093, EC 2.7.4.6). Catalysed by nucleoside-diphosphate kinase: KDY119_01362.

Pyrimidine ribonucleotide biosynthesis, UMP => UDP/UTP,CDP/CTP (module M00052, complete in this genome)
Step 1: UMP <=> UDP. ATP + UMP <=> ADP + UDP (R00158, EC 2.7.4.22). Catalysed by uridylate kinase: pyrH (KDY119_01406).
Step 2: UDP <=> UTP. ATP + UDP <=> ADP + UTP (R00156, EC 2.7.4.6). Catalysed by nucleoside-diphosphate kinase: KDY119_01362.
Step 3: UTP => CTP. ATP + UTP + Ammonia <=> ADP + Orthophosphate + CTP (R00571, EC 6.3.4.2). Catalysed by CTP synthase: pyrG (KDY119_01583). Alternatively: ATP + UTP + L-Glutamine + H2O <=> ADP + Orthophosphate + CTP + L-Glutamate (R00573, EC 6.3.4.2). Catalysed by CTP synthase: pyrG.
Step 4: CTP <=> CDP. ATP + CDP <=> ADP + CTP (R00570, EC 2.7.4.6). Catalysed by nucleoside-diphosphate kinase: KDY119_01362.

Deoxyribonucleotide biosynthesis, ADP/GDP/CDP/UDP => dATP/dGTP/dCTP/dUTP (module M00053, complete in this genome)
Step 1: ADP => dADP. dADP + Thioredoxin disulfide + H2O <=> Thioredoxin + ADP (R02017, EC 1.17.4.1). Catalysed by ribonucleoside-diphosphate reductase alpha chain: nrdA; ribonucleoside-diphosphate reductase beta chain: nrdB.
Step 2: dADP => dATP. ATP + dADP <=> ADP + dATP (R01137, EC 2.7.4.6). Catalysed by nucleoside-diphosphate kinase: KDY119_01362.
Step 3: New starting compound: GDP => dGDP. dGDP + Thioredoxin disulfide + H2O <=> GDP + Thioredoxin (R02019, EC 1.17.4.1). Catalysed by ribonucleoside-diphosphate reductase alpha chain: nrdA; ribonucleoside-diphosphate reductase beta chain: nrdB.
Step 4: dGDP => dGTP. ATP + dGDP <=> ADP + dGTP (R01857, EC 2.7.4.6). Catalysed by nucleoside-diphosphate kinase: KDY119_01362.
Step 5: New starting compound: CDP => dCDP. dCDP + Thioredoxin disulfide + H2O <=> Thioredoxin + CDP (R02024, EC 1.17.4.1). Catalysed by ribonucleoside-diphosphate reductase alpha chain: nrdA; ribonucleoside-diphosphate reductase beta chain: nrdB.
Step 6: dCDP <=> dCTP. ATP + dCDP <=> ADP + dCTP (R02326, EC 2.7.4.6). Catalysed by nucleoside-diphosphate kinase: KDY119_01362.
Step 7: New starting compound: UDP => dUDP. Reaction R02018 (nrdA, nrdB), as in step 1 of module M00938.
Step 8: dUDP <=> dUTP. Reaction R02331 (KDY119_01362), as in step 2 of module M00938.

De novo pyrimidine biosynthesis, glutamine (+ PRPP) => UMP (module M00051, partly present)
Step 1: L-Glutamine => Carbamoyl phosphate. 2 ATP + L-Glutamine + HCO3- + H2O <=> 2 ADP + Orthophosphate + L-Glutamate + Carbamoyl phosphate (R00575, EC 6.3.5.5). Catalysed by carbamoyl-phosphate synthase large subunit: carB (KDY119_01853); carbamoyl-phosphate synthase small subunit: carA (KDY119_01854).
Step 2: Carbamoyl phosphate => N-Carbamoyl-L-aspartate. Carbamoyl phosphate + L-Aspartate <=> Orthophosphate + N-Carbamoyl-L-aspartate (R01397, EC 2.1.3.2). Catalysed by aspartate carbamoyltransferase catalytic subunit: pyrB (KDY119_01857).
Step 3: N-Carbamoyl-L-aspartate <=> (S)-Dihydroorotate. (S)-Dihydroorotate + H2O <=> N-Carbamoyl-L-aspartate (R01993, EC 3.5.2.3). Catalysed by dihydroorotase: KDY119_01856.
Step 4: (S)-Dihydroorotate <=> Orotate. (S)-Dihydroorotate + Quinone <=> Orotate + Hydroquinone (R01868, EC 1.3.5.2). Catalysed by dihydroorotate dehydrogenase: pyrD (KDY119_02106).
Step 5: Orotate + 5-Phospho-alpha-D-ribose 1-diphosphate <=> Orotidine 5'-phosphate. Orotidine 5'-phosphate + Diphosphate <=> Orotate + 5-Phospho-alpha-D-ribose 1-diphosphate (R01870, EC 2.4.2.10). Catalysed by orotate phosphoribosyltransferase: pyrE (KDY119_03246), KDY119_03459.
Step 6: Orotidine 5'-phosphate => UMP. Orotidine 5'-phosphate <=> UMP + CO2 (R00965, EC 4.1.1.23). Catalysed by orotidine-5'-phosphate decarboxylase: pyrF (KDY119_01852).

Pyrimidine degradation, uracil => beta-alanine, thymine => 3-aminoisobutanoate (module M00046, partly present)
Step 1: Uracil <=> 5,6-Dihydrouracil. Reaction R00978 or R00977. No gene is listed for this step.
Step 2: 5,6-Dihydrouracil <=> 3-Ureidopropionate. 5,6-Dihydrouracil + H2O <=> 3-Ureidopropionate (R02269, EC 3.5.2.2). Catalysed by dihydropyrimidinase: dpyS (KDY119_01342).
Step 3: 3-Ureidopropionate => beta-Alanine. 3-Ureidopropionate + H2O <=> beta-Alanine + CO2 + Ammonia (R00905, EC 3.5.1.6). Catalysed by beta-ureidopropionase: upb1 (KDY119_01343); beta-ureidopropionase / N-carbamoyl-L-amino-acid hydrolase: pydC (KDY119_00088).
Step 4: New starting compound: Thymine <=> (R)-5,6-Dihydrothymine. Reaction R01415 or R11026. No gene is listed for this step.
Step 5: (R)-5,6-Dihydrothymine <=> (R)-3-Ureidoisobutyrate. (R)-5,6-Dihydrothymine + H2O <=> (R)-3-Ureidoisobutyrate (R03055, EC 3.5.2.2). Catalysed by dihydropyrimidinase: dpyS.
Step 6: (R)-3-Ureidoisobutyrate => (R)-3-Amino-2-methylpropanoate. (R)-3-Ureidoisobutyrate + H2O <=> (R)-3-Amino-2-methylpropanoate + CO2 + Ammonia (R04666, EC 3.5.1.6). Catalysed by beta-ureidopropionase: upb1; beta-ureidopropionase / N-carbamoyl-L-amino-acid hydrolase: pydC.

Further reactions
  3-Oxopropanoate => 3-Hydroxypropanoate. 3-Hydroxypropanoate + NADP+ <=> 3-Oxopropanoate + NADPH + H+ (R09289, EC 1.1.1.-). Catalysed by 3-hydroxypropanoate dehydrogenase: rutE (KDY119_00869).
  Uracil => UMP. UMP + Diphosphate <=> Uracil + 5-Phospho-alpha-D-ribose 1-diphosphate (R00966, EC 2.4.2.9). Catalysed by uracil phosphoribosyltransferase: uprT (KDY119_00392); pyrimidine operon attenuation protein / uracil phosphoribosyltransferase: pyrR (KDY119_01858).
  UMP => Uridine. UMP + H2O <=> Uridine + Orthophosphate (R00963, EC 3.1.3.5). Catalysed by 5'-nucleotidase: KDY119_03137, KDY119_03141; 5'-nucleotidase: KDY119_03245.
  Uridine => UMP. ATP + Uridine <=> ADP + UMP (R00964, EC 2.7.1.48). Catalysed by uridine kinase: KDY119_03007.
  Uridine => UMP. UTP + Uridine <=> UDP + UMP (R00967). Catalysed by uridine kinase: KDY119_03007.
  Uridine => UMP. GTP + Uridine <=> GDP + UMP (R00968, EC 2.7.1.48). Catalysed by uridine kinase: KDY119_03007.
  Uridine => UMP. ITP + Uridine <=> IDP + UMP (R00970). Catalysed by uridine kinase: KDY119_03007.
  Uridine => UMP. dGTP + Uridine <=> dGDP + UMP (R01880). Catalysed by uridine kinase: KDY119_03007.
  Uridine => UMP. dTTP + Uridine <=> dTDP + UMP (R02097). Catalysed by uridine kinase: KDY119_03007.
  Uridine => UMP. dCTP + Uridine <=> dCDP + UMP (R02327). Catalysed by uridine kinase: KDY119_03007.
  Uridine => UMP. dUTP + Uridine <=> dUDP + UMP (R02332). Catalysed by uridine kinase: KDY119_03007.
  dUMP => dUDP. ATP + dUMP <=> ADP + dUDP (R02098, EC 2.7.4.9). Catalysed by dTMP kinase: KDY119_00547.
  dUMP => Deoxyuridine. dUMP + H2O <=> Deoxyuridine + Orthophosphate (R02102, EC 3.1.3.5). Catalysed by 5'-nucleotidase: KDY119_03137, KDY119_03141; 5'-nucleotidase: KDY119_03245.
  Deoxyuridine => dUMP. ATP + Deoxyuridine <=> ADP + dUMP (R02099, EC 2.7.1.21). Catalysed by thymidine kinase: KDY119_01980, KDY119_02331.
  Deoxyuridine <=> Uracil. Deoxyuridine + Orthophosphate <=> Uracil + 2-Deoxy-D-ribose 1-phosphate (R02484, EC 2.4.2.4). Catalysed by thymidine phosphorylase: KDY119_01143.
  dTMP => Thymidine. dTMP + H2O <=> Thymidine + Orthophosphate (R01569, EC 3.1.3.5). Catalysed by 5'-nucleotidase: KDY119_03137, KDY119_03141; 5'-nucleotidase: KDY119_03245.
  Thymidine => dTMP. ATP + Thymidine <=> ADP + dTMP (R01567, EC 2.7.1.21). Catalysed by thymidine kinase: KDY119_01980, KDY119_02331.
  Thymidine <=> Thymine + 2-Deoxy-D-ribose 1-phosphate. Thymidine + Orthophosphate <=> Thymine + 2-Deoxy-D-ribose 1-phosphate (R01570, EC 2.4.2.4). Catalysed by thymidine phosphorylase: KDY119_01143.
  dTTP => dTMP. dTTP + H2O <=> dTMP + Diphosphate (R11323, EC 3.6.1.-). Catalysed by nucleoside triphosphate pyrophosphatase: KDY119_01179.
  UTP => UMP. UTP + H2O <=> UMP + Diphosphate (R00662, EC 3.6.1.-). Catalysed by nucleoside triphosphate pyrophosphatase: KDY119_01179.
  CTP => CMP. CTP + H2O <=> CMP + Diphosphate (R00515, EC 3.6.1.-). Catalysed by nucleoside triphosphate pyrophosphatase: KDY119_01179.
  Cytosine => Uracil. Cytosine + H2O <=> Uracil + Ammonia (R00974, EC 3.5.4.1). Catalysed by cytosine/creatinine deaminase: KDY119_00204, KDY119_03114.
  Cytidine => CMP. ATP + Cytidine <=> ADP + CMP (R00513, EC 2.7.1.48). Catalysed by uridine kinase: KDY119_03007.
  CMP => Cytidine. CMP + H2O <=> Cytidine + Orthophosphate (R00511, EC 3.1.3.5). Catalysed by 5'-nucleotidase: KDY119_03137, KDY119_03141; 5'-nucleotidase: KDY119_03245.
  Cytidine => CMP. UTP + Cytidine <=> UDP + CMP (R00516). Catalysed by uridine kinase: KDY119_03007.
  CMP <=> CDP. ATP + CMP <=> ADP + CDP (R00512, EC 2.7.4.25). Catalysed by CMP/dCMP kinase: KDY119_01754.
  dCMP => Deoxycytidine. dCMP + H2O <=> Deoxycytidine + Orthophosphate (R01664, EC 3.1.3.5). Catalysed by 5'-nucleotidase: KDY119_03137, KDY119_03141; 5'-nucleotidase: KDY119_03245.
  dCMP <=> dCDP. ATP + dCMP <=> ADP + dCDP (R01665, EC 2.7.4.25). Catalysed by CMP/dCMP kinase: KDY119_01754.
  2'-Deoxy-5-hydroxymethylcytidine-5'-diphosphate => 2'-Deoxy-5-hydroxymethylcytidine-5'-triphosphate. 2'-Deoxy-5-hydroxymethylcytidine-5'-diphosphate + ATP <=> 2'-Deoxy-5-hydroxymethylcytidine-5'-triphosphate + ADP (R00139, EC 2.7.4.6). Catalysed by nucleoside-diphosphate kinase: KDY119_01362.
  Deoxycytidine => Deoxyuridine. Deoxycytidine + H2O <=> Deoxyuridine + Ammonia (R02485, EC 3.5.4.5). Catalysed by cytidine deaminase: KDY119_01142.
  dCTP => dUTP. dCTP + H2O <=> dUTP + Ammonia (R02325, EC 3.5.4.13). Catalysed by dCTP deaminase: KDY119_03282.
  Cytidine => CMP. GTP + Cytidine <=> GDP + CMP (R00517, EC 2.7.1.48). Catalysed by uridine kinase: KDY119_03007.
  Cytidine => CMP. dATP + Cytidine <=> dADP + CMP (R01548). Catalysed by uridine kinase: KDY119_03007.
  Cytidine => Uridine. Cytidine + H2O <=> Uridine + Ammonia (R01878, EC 3.5.4.5). Catalysed by cytidine deaminase: KDY119_01142.
  Cytidine => CMP. dGTP + Cytidine <=> dGDP + CMP (R02091). Catalysed by uridine kinase: KDY119_03007.
  Cytidine => CMP. dCTP + Cytidine <=> dCDP + CMP (R02371). Catalysed by uridine kinase: KDY119_03007.
  Cytidine => CMP. dUTP + Cytidine <=> dUDP + CMP (R02372). Catalysed by uridine kinase: KDY119_03007.
  5-Methylcytosine => Thymine. 5-Methylcytosine + H2O <=> Thymine + Ammonia (R01411, EC 3.5.4.1). Catalysed by cytosine/creatinine deaminase: KDY119_00204, KDY119_03114.

Modules complete in this genome
  Pyrimidine ribonucleotide biosynthesis, UMP => UDP/UTP,CDP/CTP (M00052)
  Deoxyribonucleotide biosynthesis, ADP/GDP/CDP/UDP => dATP/dGTP/dCTP/dUTP (M00053)
  Pyrimidine deoxyribonucleotide biosynthesis, UDP => dTTP (M00938)
